Cell cycle organisation > cell cycle control > regulation > regulatory kinase (WEE1)
Dioscorea dumetorum, MapMan bin assignment (PLAZA 5.0)

Identifier: 13.1.2.4
Parent bin: Cell cycle organisation > cell cycle control > regulation

Genes assigned to this bin (1):
- DDU512G0163
